Organism: Homo sapiens

Predicted complexes listed under this subunit:
[this subunit], MXD3 [hu.MAP3]
[this subunit], MXD4 [hu.MAP3]

Subunit: MXI1